# Peptidoglycan biosynthesis - Desulfuromonas versatilis
KEGG pathway dve00550
Organism: Desulfuromonas versatilis (Prokaryotes > Bacteria > Thermodesulfobacteriota > Desulfuromonas)
Genes are placed on KEGG's reference pathway by orthology. The organism may not use every step.
Class: Metabolism > Glycan biosynthesis and metabolism

Peptidoglycan is a macromolecule made of long aminosugar strands cross-linked by short peptides. It forms the cell wall in bacteria surrounding the cytoplasmic membrane. The glycan strands are typically comprised of repeating N-acetylglucosamine (GlcNAc) and N-acetylmuramic acid (MurNAc) disaccharides. Each MurNAc is linked to a peptide of three to five amino acid residues. Disaccharide subunits are first assembled on the cytoplasmic side of the bacterial membrane on a polyisoprenoid anchor (lipid I and II). Polymerization of disaccharide subunits by transglycosylases and cross-linking of glycan strands by transpeptidases occur on the other side of the membrane. Bacterial cell wall biosynthesis inhibitors form a major class of antibiotics.

[Reactions]
UDP-N-acetyl-alpha-D-glucosamine => UDP-N-acetyl-3-(1-carboxyvinyl)-D-glucosamine. Phosphoenolpyruvate + UDP-N-acetyl-alpha-D-glucosamine <=> UDP-N-acetyl-3-(1-carboxyvinyl)-D-glucosamine + Orthophosphate (R00660, EC 2.5.1.7). Catalysed by UDP-N-acetylglucosamine 1-carboxyvinyltransferase: murA (DESUT3_35740).
UDP-N-acetyl-3-(1-carboxyvinyl)-D-glucosamine => UDP-N-acetylmuramate. UDP-N-acetylmuramate + NAD+ <=> UDP-N-acetyl-3-(1-carboxyvinyl)-D-glucosamine + NADH + H+ (R03191, EC 1.3.1.98). Catalysed by UDP-N-acetylmuramate dehydrogenase: murB1 (DESUT3_39970), murB (DESUT3_10330).
UDP-N-acetylmuramate => UDP-N-acetylmuramoyl-L-alanine. ATP + UDP-N-acetylmuramate + L-Alanine <=> ADP + Orthophosphate + UDP-N-acetylmuramoyl-L-alanine (R03193, EC 6.3.2.8). Catalysed by UDP-N-acetylmuramate--alanine ligase: murC (DESUT3_10320).
UDP-N-acetylmuramoyl-L-alanine => UDP-N-acetylmuramoyl-L-alanyl-D-glutamate. ATP + UDP-N-acetylmuramoyl-L-alanine + D-Glutamate <=> ADP + Orthophosphate + UDP-N-acetylmuramoyl-L-alanyl-D-glutamate (R02783, EC 6.3.2.9). Catalysed by UDP-N-acetylmuramoylalanine--D-glutamate ligase: murD (DESUT3_10290).
UDP-N-acetylmuramoyl-L-alanyl-gamma-D-glutamyl-L-lysine + D-Alanyl-D-alanine => UDPMurNAc(oyl-L-Ala-D-gamma-Glu-L-Lys-D-Ala-D-Ala). ATP + UDP-N-acetylmuramoyl-L-alanyl-gamma-D-glutamyl-L-lysine + D-Alanyl-D-alanine <=> ADP + Orthophosphate + UDPMurNAc(oyl-L-Ala-D-gamma-Glu-L-Lys-D-Ala-D-Ala) (R04573, EC 6.3.2.10). Catalysed by UDP-N-acetylmuramoyl-tripeptide--D-alanyl-D-alanine ligase: murF (DESUT3_10270).
UDPMurNAc(oyl-L-Ala-D-gamma-Glu-L-Lys-D-Ala-D-Ala) + di-trans,poly-cis-Undecaprenyl phosphate => MurAc(oyl-L-Ala-D-gamma-Glu-L-Lys-D-Ala-D-Ala)-diphospho-undecaprenol. UDPMurNAc(oyl-L-Ala-D-gamma-Glu-L-Lys-D-Ala-D-Ala) + di-trans,poly-cis-Undecaprenyl phosphate <=> UMP + MurAc(oyl-L-Ala-D-gamma-Glu-L-Lys-D-Ala-D-Ala)-diphospho-undecaprenol (R05629, EC 2.7.8.13). Catalysed by phospho-N-acetylmuramoyl-pentapeptide-transferase: mraY (DESUT3_10280).
MurAc(oyl-L-Ala-D-gamma-Glu-L-Lys-D-Ala-D-Ala)-diphospho-undecaprenol => Undecaprenyl-diphospho-N-acetylmuramoyl-(N-acetylglucosamine)-L-alanyl-gamma-D-glutamyl-L-lysyl-D-alanyl-D-alanine. MurAc(oyl-L-Ala-D-gamma-Glu-L-Lys-D-Ala-D-Ala)-diphospho-undecaprenol + UDP-N-acetyl-alpha-D-glucosamine <=> Undecaprenyl-diphospho-N-acetylmuramoyl-(N-acetylglucosamine)-L-alanyl-gamma-D-glutamyl-L-lysyl-D-alanyl-D-alanine + UDP (R05662, EC 2.4.1.227). Catalysed by UDP-N-acetylglucosamine--N-acetylmuramyl-(pentapeptide) pyrophosphoryl-undecaprenol N-acetylglucosamine transferase: murG (DESUT3_10310).
UDP-N-acetylmuramoyl-L-alanyl-D-glutamate => UDP-N-acetylmuramoyl-L-alanyl-gamma-D-glutamyl-meso-2,6-diaminopimelate. ATP + UDP-N-acetylmuramoyl-L-alanyl-D-glutamate + meso-2,6-Diaminoheptanedioate <=> ADP + Orthophosphate + UDP-N-acetylmuramoyl-L-alanyl-gamma-D-glutamyl-meso-2,6-diaminopimelate (R02788, EC 6.3.2.13). Catalysed by UDP-N-acetylmuramoyl-L-alanyl-D-glutamate--2,6-diaminopimelate ligase: murE (DESUT3_10260).
UDP-N-acetylmuramoyl-L-alanyl-gamma-D-glutamyl-meso-2,6-diaminopimelate + D-Alanyl-D-alanine => UDP-N-acetylmuramoyl-L-alanyl-D-glutamyl-6-carboxy-L-lysyl-D-alanyl-D-alanine. ATP + UDP-N-acetylmuramoyl-L-alanyl-gamma-D-glutamyl-meso-2,6-diaminopimelate + D-Alanyl-D-alanine <=> ADP + Orthophosphate + UDP-N-acetylmuramoyl-L-alanyl-D-glutamyl-6-carboxy-L-lysyl-D-alanyl-D-alanine (R04617, EC 6.3.2.10). Catalysed by UDP-N-acetylmuramoyl-tripeptide--D-alanyl-D-alanine ligase: murF.
UDP-N-acetylmuramoyl-L-alanyl-D-glutamyl-6-carboxy-L-lysyl-D-alanyl-D-alanine + di-trans,poly-cis-Undecaprenyl phosphate => Undecaprenyl-diphospho-N-acetylmuramoyl-L-alanyl-D-glutamyl-meso-2,6-diaminopimeloyl-D-alanyl-D-alanine. UDP-N-acetylmuramoyl-L-alanyl-D-glutamyl-6-carboxy-L-lysyl-D-alanyl-D-alanine + di-trans,poly-cis-Undecaprenyl phosphate <=> UMP + Undecaprenyl-diphospho-N-acetylmuramoyl-L-alanyl-D-glutamyl-meso-2,6-diaminopimeloyl-D-alanyl-D-alanine (R05630, EC 2.7.8.13). Catalysed by phospho-N-acetylmuramoyl-pentapeptide-transferase: mraY.
Undecaprenyl-diphospho-N-acetylmuramoyl-L-alanyl-D-glutamyl-meso-2,6-diaminopimeloyl-D-alanyl-D-alanine => Undecaprenyl-diphospho-N-acetylmuramoyl-(N-acetylglucosamine)-L-alanyl-D-glutamyl-meso-2,6-diaminopimeloyl-D-alanyl-D-alanine. Undecaprenyl-diphospho-N-acetylmuramoyl-L-alanyl-D-glutamyl-meso-2,6-diaminopimeloyl-D-alanyl-D-alanine + UDP-N-acetyl-alpha-D-glucosamine <=> Undecaprenyl-diphospho-N-acetylmuramoyl-(N-acetylglucosamine)-L-alanyl-D-glutamyl-meso-2,6-diaminopimeloyl-D-alanyl-D-alanine + UDP (R05032, EC 2.4.1.227). Catalysed by UDP-N-acetylglucosamine--N-acetylmuramyl-(pentapeptide) pyrophosphoryl-undecaprenol N-acetylglucosamine transferase: murG.
UDP-N-acetyl-3-(1-carboxyvinyl)-D-glucosamine => UDP-N-acetylmuramate. UDP-N-acetylmuramate + NADP+ <=> UDP-N-acetyl-3-(1-carboxyvinyl)-D-glucosamine + NADPH + H+ (R03192, EC 1.3.1.98). Catalysed by UDP-N-acetylmuramate dehydrogenase: murB1, murB.
D-Alanine <=> D-Alanyl-D-alanine. ATP + 2 D-Alanine <=> ADP + Orthophosphate + D-Alanyl-D-alanine (R01150, EC 6.3.2.4). Catalysed by D-alanine-D-alanine ligase: ddl (DESUT3_10340), DESUT3_27940, DESUT3_27950.
trans,trans-Farnesyl diphosphate => di-trans,poly-cis-Undecaprenyl diphosphate. trans,trans-Farnesyl diphosphate + 8 Isopentenyl diphosphate <=> di-trans,poly-cis-Undecaprenyl diphosphate + 8 Diphosphate (R06447, EC 2.5.1.31). Catalysed by undecaprenyl diphosphate synthase: uppS (DESUT3_25320).
di-trans,poly-cis-Undecaprenyl diphosphate => di-trans,poly-cis-Undecaprenyl phosphate. di-trans,poly-cis-Undecaprenyl diphosphate + H2O <=> di-trans,poly-cis-Undecaprenyl phosphate + Orthophosphate (R05627, EC 3.6.1.27). Catalysed by undecaprenyl-diphosphatase: uppP3 (DESUT3_32070); undecaprenyl-diphosphatase: DESUT3_38730.

[Other genes on the map]
mrcA (DESUT3_41170): penicillin-binding protein 1A [K05366; EC 2.4.99.28, 3.4.16.4]
mrcB (DESUT3_29710): penicillin-binding protein 1B [K05365; EC 2.4.99.28, 3.4.16.4]
mrdA (DESUT3_14380): penicillin-binding protein 2 [K05515; EC 3.4.16.4]
ftsI (DESUT3_10250): penicillin-binding protein [K03587; EC 3.4.16.4]

[Compounds on the reference map, across all species]
UDP-N-acetyl-alpha-D-glucosamine; D-Alanine; trans,trans-Farnesyl diphosphate; UDP-N-acetylmuramoyl-L-alanyl-D-glutamate; D-Alanyl-D-alanine; UDP-N-acetylmuramate; UDP-N-acetylmuramoyl-L-alanine; di-trans,poly-cis-Undecaprenyl diphosphate; UDP-N-acetyl-3-(1-carboxyvinyl)-D-glucosamine; UDPMurNAc(oyl-L-Ala-D-gamma-Glu-L-Lys-D-Ala-D-Ala); MurAc(oyl-L-Ala-D-gamma-Glu-L-Lys-D-Ala-D-Ala)-diphospho-undecaprenol; UDP-N-acetylmuramoyl-L-alanyl-gamma-D-glutamyl-meso-2,6-diaminopimelate; UDP-N-acetylmuramoyl-L-alanyl-D-glutamyl-6-carboxy-L-lysyl-D-alanyl-D-alanine; UDP-N-acetylmuramoyl-L-alanyl-gamma-D-glutamyl-L-lysine; Undecaprenyl-diphospho-N-acetylmuramoyl-(N-acetylglucosamine)-L-alanyl-gamma-D-glutamyl-L-lysyl-D-alanyl-D-alanine; Undecaprenyl-diphospho-N-acetylmuramoyl-(N-acetylglucosamine)-L-alanyl-D-isoglutaminyl-L-lysyl-D-alanyl-D-alanine; Undecaprenyl-diphospho-N-acetylmuramoyl-(N-acetylglucosamine)-L-alanyl-D-isoglutaminyl-L-lysyl-(glycyl)5-D-alanyl-D-alanine; Crosslinked peptidoglycan; Undecaprenyl-diphospho-N-acetylmuramoyl-L-alanyl-D-glutamyl-meso-2,6-diaminopimeloyl-D-alanyl-D-alanine; Undecaprenyl-diphospho-N-acetylmuramoyl-(N-acetylglucosamine)-L-alanyl-D-glutamyl-meso-2,6-diaminopimeloyl-D-alanyl-D-alanine; Undecaprenyl-diphospho-N-acetylmuramoyl-(N-acetylglucosamine)-L-alanyl-D-isoglutaminyl-L-lysyl-(glycyl)-D-alanyl-D-alanine; Undecaprenyl-diphospho-N-acetylmuramoyl-(N-acetylglucosamine)-L-alanyl-D-isoglutaminyl-L-lysyl-(glycyl)3-D-alanyl-D-alanine; Undecaprenyl-diphospho-N-acetylmuramoyl-(N-acetylglucosamine)-L-alanyl-gamma-D-glutamyl-L-lysyl-(L-alanyl-L-alanyl)-D-alanyl-D-alanine; Undecaprenyl-diphospho-N-acetylmuramoyl-(N-acetylglucosamine)-L-alanyl-gamma-D-glutamyl-L-lysyl-(L-alanyl)-D-alanyl-D-alanine; di-trans,poly-cis-Undecaprenyl phosphate; di-trans,poly-cis-Undecaprenol; UDP-N-acetyl-alpha-D-muramoyl-L-alanyl-L-glutamate

[Related pathways]
D-Amino acid metabolism; Amino sugar and nucleotide sugar metabolism; Terpenoid backbone biosynthesis
